Protein homeostasis > autophagy > phagophore expansion > ATG12-ATG5-ATG16 conjugation system > ubiquitin-fold protein (ATG12)
Eragrostis curvula, MapMan bin assignment (PLAZA 5.0)

Identifier: 19.3.3.3.1
Parent bin: Protein homeostasis > autophagy > phagophore expansion > ATG12-ATG5-ATG16 conjugation system

Genes assigned to this bin (1):
- EJB05_20303
